Organism: Homo sapiens
Modification: phosphorylation
Evidence: text mining, prediction, high-throughput screens or automatic expansion of pathway diagrams; not curated as such by hand; the effect may be indirect

Proteins and sites reported downstream:
1. ATR: Ser428 [Sparser; PMID 24947324]
2. CDC25C: Ser216 [Sparser; PMID 23733185]

Upstream protein: ELANE
Protein name: Neutrophil elastase